One subsystem of AGORA2 Megamonas rupellensis DSM 19944, a genome-scale metabolic model of Megamonas rupellensis DSM 19944, version 2.01: 28 reactions and 14 genes.
Reactions are grouped by the subsystem they have in other AGORA2 strains.

- Acetyl-CoA + D-Glucosamine 1-phosphate → N-Acetyl-D-glucosamine 1-phosphate + CoA + H+ in the cytoplasm. glucosamine-1-phosphate N-acetyltransferase (EC 2.3.1.157), encoded by glmU and glmU.
- Glycerol 3-phosphate + fa6coa,Iso-C16:0 CoA Isohexadecanoyl-CoA ⇌ 1-hexadecanoyl-sn-glycerol 3-phosphate + CoA in the cytoplasm. Hexadecanoyl(palmitoyl)-glycerol-3-phosphate O-acyltransferase, encoded by plsY and plsX.
- D-Glucosamine 1-phosphate ⇌ D-Glucosamine 6-phosphate in the cytoplasm. phosphoglucosamine mutase (EC 5.4.2.10), encoded by glmM.
- Glycerol 3-phosphate + Stearoyl-CoA (n-C18:0CoA) → 1-octadecanoyl-sn-glycerol 3-phosphate + CoA in the cytoplasm. Stearoyl-glycerol-3-phosphate O-acyltransferase, encoded by plsX and plsY.
- Glycerol 3-phosphate + Tetradecanoyl-CoA (n-C14:0CoA) ⇌ 1-tetradecanoyl-sn-glycerol 3-phosphate + CoA in the cytoplasm. Tetradecanoyl-CoA(myristoyl)-glycerol-3-phosphate O-acyltransferase, encoded by plsY and plsX.
- dTDP-4-dehydro-6-deoxy-alpha-D-glucose(2-) → dTDP-4-dehydro-6-deoxy-L-mannose(2-) in the cytoplasm. DTDP-4-Dehydrorhamnose 3, 5-Epimerase (EC 5.1.3.13), no gene assigned.
- Myristoyllipoteichoic acid (n=24), linked, unsubstituted + 24 UDP-N-acetyl-alpha-D-glucosamine(2-) ⇌ 24 H+ + Myristoyllipoteichoic acid (n=24), linked, N-acetyl-D-glucosamine + 24 UDP in the cytoplasm. myristoyl-lipoteichoic acid synthesis (n=24), linked, N-acetylglucosamine substituted (EC 2.7.8.-), encoded by F553_RS0108290.
- Palmitoyllipoteichoic acid (n=24), linked, unsubstituted + 24 UDP-N-acetyl-alpha-D-glucosamine(2-) ⇌ 24 H+ + Palmitoyllipoteichoic acid (n=24), linked, N-acetyl-D-glucosamine + 24 UDP in the cytoplasm. palmitoyl-lipoteichoic acid synthesis (n=24), linked, N-acetylglucosamine substituted (EC 2.7.8.-), encoded by F553_RS0108290.
- Stearoyllipoteichoic acid (n=24), linked, unsubstituted + 24 UDP-N-acetyl-alpha-D-glucosamine(2-) ⇌ 24 H+ + Stearoyllipoteichoic acid (n=24), linked, N-acetyl-D-glucosamine + 24 UDP in the cytoplasm. stearoyl-lipoteichoic acid synthesis (n=24), linked, N-acetylglucosamine substituted (EC 2.7.8.-), encoded by F553_RS0108290.
- Anteisopentadecanoyllipoteichoic acid (n=24), linked, unsubstituted + 24 UDP-N-acetyl-alpha-D-glucosamine(2-) ⇌ Anteisopentadecanoyllipoteichoic acid (n=24), linked, N-acetyl-D-glucosamine + 24 H+ + 24 UDP in the cytoplasm. anteisopentadecanoyl-lipoteichoic acid synthesis (n=24), linked, N-acetylglucosamine substituted (EC 2.7.8.-), encoded by F553_RS0108290.
- Anteisoheptadecanoyllipoteichoic acid (n=24), linked, unsubstituted + 24 UDP-N-acetyl-alpha-D-glucosamine(2-) ⇌ Anteisoheptadecanoyllipoteichoic acid (n=24), linked, N-acetyl-D-glucosamine + 24 H+ + 24 UDP in the cytoplasm. anteisoheptadecanoyl-lipoteichoic acid synthesis (n=24), linked, N-acetylglucosamine substituted (EC 2.7.8.-), encoded by F553_RS0108290.
- Isotetradecanoyllipoteichoic acid (n=24), linked, unsubstituted + 24 UDP-N-acetyl-alpha-D-glucosamine(2-) ⇌ 24 H+ + Isotetradecanoyllipoteichoic acid (n=24), linked, N-acetyl-D-glucosamine + 24 UDP in the cytoplasm. isotetradecanoyl-lipoteichoic acid synthesis (n=24), linked, N-acetylglucosamine substituted (EC 2.7.8.-), encoded by F553_RS0108290.
- Isopentadecanoyllipoteichoic acid (n=24), linked, unsubstituted + 24 UDP-N-acetyl-alpha-D-glucosamine(2-) ⇌ 24 H+ + Isopentadecanoyllipoteichoic acid (n=24), linked, N-acetyl-D-glucosamine + 24 UDP in the cytoplasm. isopentadecanoyl-lipoteichoic acid synthesis (n=24), linked, N-acetylglucosamine substituted (EC 2.7.8.-), encoded by F553_RS0108290.
- Isohexadecanoyllipoteichoic acid (n=24), linked, unsubstituted + 24 UDP-N-acetyl-alpha-D-glucosamine(2-) ⇌ 24 H+ + Isohexadecanoyllipoteichoic acid (n=24), linked, N-acetyl-D-glucosamine + 24 UDP in the cytoplasm. isohexadecanoyl-lipoteichoic acid synthesis (n=24), linked, N-acetylglucosamine substituted (EC 2.7.8.-), encoded by F553_RS0108290.
- Isoheptadecanoyllipoteichoic acid (n=24), linked, unsubstituted + 24 UDP-N-acetyl-alpha-D-glucosamine(2-) ⇌ 24 H+ + Isoheptadecanoyllipoteichoic acid (n=24), linked, N-acetyl-D-glucosamine + 24 UDP in the cytoplasm. isoheptadecanoyl-lipoteichoic acid synthesis (n=24), linked, N-acetylglucosamine substituted (EC 2.7.8.-), encoded by F553_RS0108290.
- H+ + NADPH + UDP-N-acetyl-3-O-(1-carboxyvinyl)-D-glucosamine → NADP+ + UDP-N-acetylmuramate in the cytoplasm. UDP-N-acetylenolpyruvoylglucosamine reductase (EC 1.1.1.158), encoded by murB.
- L-alanine + ATP + UDP-N-acetylmuramate → ADP + H+ + phosphate + UDP-N-acetylmuramoyl-L-alanine in the cytoplasm. UDP-N-acetylmuramoyl-L-alanine synthetase (EC 6.3.2.8), encoded by murC.
- ATP + D-Glutamate + UDP-N-acetylmuramoyl-L-alanine → ADP + H+ + phosphate + UDP-N-acetylmuramoyl-L-alanyl-D-glutamate in the cytoplasm. UDP-N-acetylmuramoyl-L-alanyl-D-glutamate synthetase (EC 6.3.2.9), encoded by murD.
- meso-2,6-Diaminoheptanedioate + ATP + UDP-N-acetylmuramoyl-L-alanyl-D-glutamate → ADP + H+ + phosphate + UDP-N-acetylmuramoyl-L-alanyl-D-gamma-glutamyl-meso-2,6-diaminopimelate in the cytoplasm. UDP-N-acetylmuramoyl-L-alanyl-D-glutamyl-meso-2,6-diaminopimelate synthetase (EC 6.3.2.13), encoded by F553_RS0104700.
- D-Alanyl-D-alanine + ATP + UDP-N-acetylmuramoyl-L-alanyl-D-gamma-glutamyl-meso-2,6-diaminopimelate → ADP + H+ + phosphate + UDP-N-acetylmuramoyl-L-alanyl-D-glutamyl-meso-2,6-diaminopimeloyl-D-alanyl-D-alanine in the cytoplasm. UDP-N-acetylmuramoyl-L-alanyl-D-glutamyl-meso-2,6-diaminopimeloyl-D-alanyl-D-alanine synthetase (EC 6.3.2.15), no gene assigned.
- Undecaprenyl phosphate + UDP-N-acetylmuramoyl-L-alanyl-D-glutamyl-meso-2,6-diaminopimeloyl-D-alanyl-D-alanine → Undecaprenyl-diphospho-N-acetylmuramoyl-L-alanyl-D-glutamyl-meso-2,6-diaminopimeloyl-D-alanyl-D-alanine + UMP in the cytoplasm. phospho-N-acetylmuramoyl-pentapeptide-transferase (meso-2,6-diaminopimelate) (EC 2.7.8.13), encoded by mraY.
- UDP-N-acetyl-alpha-D-glucosamine(2-) + Undecaprenyl-diphospho-N-acetylmuramoyl-L-alanyl-D-glutamyl-meso-2,6-diaminopimeloyl-D-alanyl-D-alanine → H+ + Undecaprenyl-diphospho-N-acetylmuramoyl-(N-acetylglucosamine)-L-ala-D-glu-meso-2,6-diaminopimeloyl-D-ala-D-ala + UDP in the cytoplasm. UDP-N-acetylglucosamine-N-acetylmuramyl-(pentapeptide)pyrophosphoryl-undecaprenol N-acetylglucosamine transferase (EC 2.4.1.227), encoded by murG.
- Peptidoglycan polymer (n-1 subunits) + H+ + Undecaprenyl-diphospho-N-acetylmuramoyl-(N-acetylglucosamine)-L-ala-D-glu-meso-2,6-diaminopimeloyl-D-ala-D-ala → Peptidoglycan polymer (n subunits) + CO2 + Undecaprenyl diphosphate in the cytoplasm. Peptidoglycan subunit synthesis, encoded by F553_RS0108140.
- H2O + Undecaprenyl diphosphate → H+ + phosphate + Undecaprenyl phosphate in the cytoplasm. undecaprenyl-diphosphatase (EC 3.6.1.27), encoded by F553_RS0110565.
- UDP-N-acetyl-alpha-D-glucosamine(2-) + Undecaprenyl phosphate → UMP + Undecaprenyl diphospho N-acetyl-glucosamine in the cytoplasm. UDP-N-acetylglucosamine:undecaprenylphosphate N-acetylglucosamine -1-phosphate transferase (EC 2.7.8.33), encoded by F553_RS0108290.
- UDP-N-acetylmuramoyl-L-alanyl-gamma-D-glutamyl-L-lysyl-D-alanyl-D-alanine + Undecaprenyl phosphate → Undecaprenyl-diphospho-N-acetylmuramoyl-L-alanyl-gamma-D-glutamyl-L-lysyl-D-alanyl-D-alanine + UMP in the cytoplasm. phospho-N-acetylmuramoyl-pentapeptide-transferase (gamma-glutamate) (EC 2.7.8.13), encoded by mraY.
- Undecaprenyl-diphospho-N-acetylmuramoyl-L-alanyl-gamma-D-glutamyl-L-lysyl-D-alanyl-D-alanine + UDP-N-acetyl-alpha-D-glucosamine(2-) → H+ + Undecaprenyl-diphospho-N-acetylmuramoyl-(N-acetylglucosamine)-L-alanyl-gamma-D-glutamyl-L-lysyl-D-alanyl-D-alanine + UDP in the cytoplasm. UDP-N-acetylglucosamine-N-acetylmuramyl-(pentapeptide)pyrophosphoryl-undecaprenol N-acetylglucosamine transferase (EC 2.4.1.227), encoded by murG.
- Farnesyl diphosphate + 8 Isopentenyl diphosphate → 8 Diphosphate + Undecaprenyl diphosphate in the cytoplasm. Undecaprenyl diphosphate synthase (EC 2.5.1.31), encoded by F553_RS0104765.

Subsystem: Cell wall biosynthesis